Digestion and absorption

Organism: Danio rerio
Source: Reactome R-DRE-8963743

Inferred computationally, by protein orthology, from the curated human pathway; names of forms and residue numbers follow that pathway's proteins.

Sub-pathways:
- Digestion
- Intestinal absorption

Genes (sub-pathways included) (16): alpi.1, alpi.2, amy2a, amy2al1, amy2al2, cel.1, chia.1, chia.2, chia.3, chia.4, chia.5, lct, lipf, pir, slc2a2, slc5a1